Organism: Punica granatum
Source: MapMan bin assignment (PLAZA 5.0)

Ribose isomerase (2):
PGR004G1834, PGR119G2516

3-epimerase (1):
PGR142G0429

Transketolase (3):
PGR004G0700, PGR042G1557, PGR044G1518

Transaldolase (1):
PGR119G1329

MapMan bin: Carbohydrate metabolism > oxidative pentose phosphate pathway > non-oxidative phase
Identifier: 3.9.2
Parent bin: Carbohydrate metabolism > oxidative pentose phosphate pathway
Child terms with annotated genes: Carbohydrate metabolism > oxidative pentose phosphate pathway > non-oxidative phase > ribose 5-phosphate isomerase (2); Carbohydrate metabolism > oxidative pentose phosphate pathway > non-oxidative phase > ribulose-phosphate 3-epimerase (1); Carbohydrate metabolism > oxidative pentose phosphate pathway > non-oxidative phase > transketolase (3); Carbohydrate metabolism > oxidative pentose phosphate pathway > non-oxidative phase > transaldolase (1)
